EMBL GEMs Curvibacter lanceolatus ATCC 14669: Transport, Inner Membrane (part 2 of 2)
Organism: Curvibacter lanceolatus ATCC 14669
187 reactions and 127 genes.
The model file names no subsystems; reactions are grouped by the subsystem or pathway that their identifiers have in BiGG, VMH, KEGG or MetaCyc, so a group may be only a fragment of its pathway.

98. Maltotriose transport via ABC system (periplasm), EC 3.6.3
   ATP [cytosol] + H2O [cytosol] + Maltotriose [periplasm] → ADP [cytosol] + H+ [cytosol] + Maltotriose [cytosol] + Phosphate [cytosol]

99. Methanol reversible transport via diffusion (periplasm)
   Methanol [periplasm] ⇌ Methanol [cytosol]
   Genes: none (spontaneous)

100. Methanesulfonate transport via ABC system (periplasm)
   ATP [cytosol] + H2O [cytosol] + Methanesulfonate [periplasm] → ADP [cytosol] + H+ [cytosol] + Methanesulfonate [cytosol] + Phosphate [cytosol]
   Genes: (WP_019572885.1 and WP_019572886.1 and WP_019575348.1) or (WP_019572986.1 and WP_019575274.1 and WP_019575275.1) or (WP_019572987.1 and WP_019574868.1 and WP_019575275.1) or (WP_019572987.1 and WP_019575274.1 and WP_019575275.1) or (WP_019574860.1 and WP_019574868.1 and WP_019575275.1) or (WP_019575274.1 and WP_019575275.1 and WP_019575277.1)

101. Nitrate transport via ABC system (periplasm), EC 3.6.3.26
   ATP [cytosol] + H2O [cytosol] + Nitrate [periplasm] → ADP [cytosol] + H+ [cytosol] + Nitrate [cytosol] + Phosphate [cytosol]
   Genes: WP_019577588.1 and WP_019577590.1

102. Nitrate transport in via proton symport (periplasm)
   H+ [periplasm] + Nitrate [periplasm] → H+ [cytosol] + Nitrate [cytosol]
   Genes: WP_019577274.1

103. Oxaloacetate transport via proton symport 2 H  periplasm
   2 H+ [periplasm] + Oxaloacetate [periplasm] → 2 H+ [cytosol] + Oxaloacetate [cytosol]
   Genes: WP_019575354.1

104. Orotate transport via proton symport (2 H) (periplasm)
   2 H+ [periplasm] + Orotate [periplasm] → 2 H+ [cytosol] + Orotate [cytosol]
   Genes: WP_019575354.1

105. Oxalate:Formate antiporter (periplasm)
   Formate [cytosol] + Oxalate [periplasm] ⇌ Oxalate [cytosol] + Formate [periplasm]

106. Phosphatidate transport via ABC system (n-C12:0, periplasm)
   ATP [cytosol] + H2O [cytosol] + 1,2-didodecanoyl-sn-glycerol 3-phosphate [cytosol] → ADP [cytosol] + H+ [cytosol] + Phosphate [cytosol] + 1,2-didodecanoyl-sn-glycerol 3-phosphate [periplasm]
   Genes: WP_019575574.1 or WP_031255510.1

107. Phosphatidate transport via ABC system (n-C14:0, periplasm)
   ATP [cytosol] + H2O [cytosol] + 1,2-ditetradecanoyl-sn-glycerol 3-phosphate [cytosol] → ADP [cytosol] + H+ [cytosol] + Phosphate [cytosol] + 1,2-ditetradecanoyl-sn-glycerol 3-phosphate [periplasm]
   Genes: WP_019575574.1 or WP_031255510.1

108. Phosphatidate transport via ABC system (n-C14:1, periplasm)
   ATP [cytosol] + H2O [cytosol] + 1,2-ditetradec-7-enoyl-sn-glycerol 3-phosphate [cytosol] → ADP [cytosol] + H+ [cytosol] + Phosphate [cytosol] + 1,2-ditetradec-7-enoyl-sn-glycerol 3-phosphate [periplasm]
   Genes: WP_019575574.1 or WP_031255510.1

109. Phosphatidate transport via ABC system (n-C16:0, periplasm)
   ATP [cytosol] + H2O [cytosol] + 1,2-dihexadecanoyl-sn-glycerol 3-phosphate [cytosol] → ADP [cytosol] + H+ [cytosol] + Phosphate [cytosol] + 1,2-dihexadecanoyl-sn-glycerol 3-phosphate [periplasm]
   Genes: WP_019575574.1 or WP_031255510.1

110. Phosphatidate transport via ABC system (n-C16:1, periplasm)
   ATP [cytosol] + H2O [cytosol] + 1,2-dihexadec-9-enoyl-sn-glycerol 3-phosphate [cytosol] → ADP [cytosol] + H+ [cytosol] + Phosphate [cytosol] + 1,2-dihexadec-9-enoyl-sn-glycerol 3-phosphate [periplasm]
   Genes: WP_019575574.1 or WP_031255510.1

111. Phosphatidate transport via ABC system (n-C18:0, periplasm)
   ATP [cytosol] + H2O [cytosol] + 1,2-dioctadecanoyl-sn-glycerol 3-phosphate [cytosol] → ADP [cytosol] + H+ [cytosol] + Phosphate [cytosol] + 1,2-dioctadecanoyl-sn-glycerol 3-phosphate [periplasm]
   Genes: WP_019575574.1 or WP_031255510.1

112. Phosphatidate transport via ABC system (n-C18:1, periplasm)
   ATP [cytosol] + H2O [cytosol] + 1,2-dioctadec-11-enoyl-sn-glycerol 3-phosphate [cytosol] → ADP [cytosol] + H+ [cytosol] + Phosphate [cytosol] + 1,2-dioctadec-11-enoyl-sn-glycerol 3-phosphate [periplasm]
   Genes: WP_019575574.1 or WP_031255510.1

113. Phenylacetic acid transport via sodium symport MSF
   Sodium [periplasm] + Phenylacetic acid [periplasm] ⇌ Sodium [cytosol] + Phenylacetic acid [cytosol]
   Genes: WP_019576423.1

114. Phosphatidylethanolamine transport via ABC system (n-C12:0, periplasm)
   ATP [cytosol] + H2O [cytosol] + Phosphatidylethanolamine (didodecanoyl, n-C12:0) [cytosol] → ADP [cytosol] + H+ [cytosol] + Phosphate [cytosol] + Phosphatidylethanolamine (didodecanoyl, n-C12:0) [periplasm]
   Genes: WP_019575574.1 or WP_031255510.1

115. Phosphatidylethanolamine transport via ABC system (n-C14:0, periplasm)
   ATP [cytosol] + H2O [cytosol] + Phosphatidylethanolamine (ditetradecanoyl, n-C14:0) [cytosol] → ADP [cytosol] + H+ [cytosol] + Phosphate [cytosol] + Phosphatidylethanolamine (ditetradecanoyl, n-C14:0) [periplasm]
   Genes: WP_019575574.1 or WP_031255510.1

116. Phosphatidylethanolamine transport via ABC system (n-C14:1, periplasm)
   ATP [cytosol] + H2O [cytosol] + Phosphatidylethanolamine (ditetradec-7-enoyl, n-C14:1) [cytosol] → ADP [cytosol] + H+ [cytosol] + Phosphate [cytosol] + Phosphatidylethanolamine (ditetradec-7-enoyl, n-C14:1) [periplasm]
   Genes: WP_019575574.1 or WP_031255510.1

117. Phosphatidylethanolamine transport via ABC system (n-C16:0, periplasm)
   ATP [cytosol] + H2O [cytosol] + Phosphatidylethanolamine (dihexadecanoyl, n-C16:0) [cytosol] → ADP [cytosol] + H+ [cytosol] + Phosphate [cytosol] + Phosphatidylethanolamine (dihexadecanoyl, n-C16:0) [periplasm]
   Genes: WP_019575574.1 or WP_031255510.1

118. Phosphatidylethanolamine transport via ABC system (n-C16:1, periplasm)
   ATP [cytosol] + H2O [cytosol] + Phosphatidylethanolamine (dihexadec-9enoyl, n-C16:1) [cytosol] → ADP [cytosol] + H+ [cytosol] + Phosphate [cytosol] + Phosphatidylethanolamine (dihexadec-9enoyl, n-C16:1) [periplasm]
   Genes: WP_019575574.1 or WP_031255510.1

119. Phosphatidylethanolamine transport via ABC system (n-C18:0, periplasm)
   ATP [cytosol] + H2O [cytosol] + Phosphatidylethanolamine (dioctadecanoyl, n-C18:0) [cytosol] → ADP [cytosol] + H+ [cytosol] + Phosphate [cytosol] + Phosphatidylethanolamine (dioctadecanoyl, n-C18:0) [periplasm]
   Genes: WP_019575574.1 or WP_031255510.1

120. Phosphatidylethanolamine transport via ABC system (n-C18:1, periplasm)
   ATP [cytosol] + H2O [cytosol] + Phosphatidylethanolamine (dioctadec-11-enoyl, n-C18:1) [cytosol] → ADP [cytosol] + H+ [cytosol] + Phosphate [cytosol] + Phosphatidylethanolamine (dioctadec-11-enoyl, n-C18:1) [periplasm]
   Genes: WP_019575574.1 or WP_031255510.1

121. Phosphatidylglycerol transport via ABC system (n-C12:0, periplasm)
   ATP [cytosol] + H2O [cytosol] + Phosphatidylglycerol (didodecanoyl, n-C12:0) [cytosol] → ADP [cytosol] + H+ [cytosol] + Phosphate [cytosol] + Phosphatidylglycerol (didodecanoyl, n-C12:0) [periplasm]
   Genes: WP_019575574.1 or WP_031255510.1

122. Phosphatidylglycerol transport via ABC system (n-C14:0, periplasm)
   ATP [cytosol] + H2O [cytosol] + Phosphatidylglycerol (ditetradecanoyl, n-C14:0) [cytosol] → ADP [cytosol] + H+ [cytosol] + Phosphate [cytosol] + Phosphatidylglycerol (ditetradecanoyl, n-C14:0) [periplasm]
   Genes: WP_019575574.1 or WP_031255510.1

123. Phosphatidylglycerol transport via ABC system (n-C14:1, periplasm)
   ATP [cytosol] + H2O [cytosol] + Phosphatidylglycerol (ditetradec-7-enoyl, n-C14:1) [cytosol] → ADP [cytosol] + H+ [cytosol] + Phosphate [cytosol] + Phosphatidylglycerol (ditetradec-7-enoyl, n-C14:1) [periplasm]
   Genes: WP_019575574.1 or WP_031255510.1

124. Phosphatidylglycerol transport via ABC system (n-C16:0, periplasm)
   ATP [cytosol] + H2O [cytosol] + Phosphatidylglycerol (dihexadecanoyl, n-C16:0) [cytosol] → ADP [cytosol] + H+ [cytosol] + Phosphate [cytosol] + Phosphatidylglycerol (dihexadecanoyl, n-C16:0) [periplasm]
   Genes: WP_019575574.1 or WP_031255510.1

125. Phosphatidylglycerol transport via ABC system (n-C16:1, periplasm)
   ATP [cytosol] + H2O [cytosol] + Phosphatidylglycerol (dihexadec-9-enoyl, n-C16:1) [cytosol] → ADP [cytosol] + H+ [cytosol] + Phosphate [cytosol] + Phosphatidylglycerol (dihexadec-9-enoyl, n-C16:1) [periplasm]
   Genes: WP_019575574.1 or WP_031255510.1

126. Phosphatidylglycerol transport via ABC system (n-C18:0, periplasm)
   ATP [cytosol] + H2O [cytosol] + Phosphatidylglycerol (dioctadecanoyl, n-C18:0) [cytosol] → ADP [cytosol] + H+ [cytosol] + Phosphate [cytosol] + Phosphatidylglycerol (dioctadecanoyl, n-C18:0) [periplasm]
   Genes: WP_019575574.1 or WP_031255510.1

127. Phosphatidylglycerol transport via ABC system (n-C18:1, periplasm)
   ATP [cytosol] + H2O [cytosol] + Phosphatidylglycerol (dioctadec-11-enoyl, n-C18:1) [cytosol] → ADP [cytosol] + H+ [cytosol] + Phosphate [cytosol] + Phosphatidylglycerol (dioctadec-11-enoyl, n-C18:1) [periplasm]
   Genes: WP_019575574.1 or WP_031255510.1

128. Phosphatidylglycerophosphate transport via ABC system (n-C12:0, periplasm)
   ATP [cytosol] + H2O [cytosol] + Phosphatidylglycerophosphate (didodecanoyl, n-C12:0) [cytosol] → ADP [cytosol] + H+ [cytosol] + Phosphate [cytosol] + Phosphatidylglycerophosphate (didodecanoyl, n-C12:0) [periplasm]
   Genes: WP_019575574.1 or WP_031255510.1

129. Phosphatidylglycerophosphate transport via ABC system (n-C14:0, periplasm)
   ATP [cytosol] + H2O [cytosol] + Phosphatidylglycerophosphate (ditetradecanoyl, n-C14:0) [cytosol] → ADP [cytosol] + H+ [cytosol] + Phosphate [cytosol] + Phosphatidylglycerophosphate (ditetradecanoyl, n-C14:0) [periplasm]
   Genes: WP_019575574.1 or WP_031255510.1

130. Phosphatidylglycerophosphate transport via ABC system (n-C14:1, periplasm)
   ATP [cytosol] + H2O [cytosol] + Phosphatidylglycerophosphate (ditetradec-7-enoyl, n-C14:1) [cytosol] → ADP [cytosol] + H+ [cytosol] + Phosphate [cytosol] + Phosphatidylglycerophosphate (ditetradec-7-enoyl, n-C14:1) [periplasm]
   Genes: WP_019575574.1 or WP_031255510.1

131. Phosphatidylglycerophosphate transport via ABC system (n-C16:0, periplasm)
   ATP [cytosol] + H2O [cytosol] + Phosphatidylglycerophosphate (dihexadecanoyl, n-C16:0) [cytosol] → ADP [cytosol] + H+ [cytosol] + Phosphate [cytosol] + Phosphatidylglycerophosphate (dihexadecanoyl, n-C16:0) [periplasm]
   Genes: WP_019575574.1 or WP_031255510.1

132. Phosphatidylglycerophosphate transport via ABC system (n-C16:1, periplasm)
   ATP [cytosol] + H2O [cytosol] + Phosphatidylglycerophosphate (dihexadec-9-enoyl, n-C16:1) [cytosol] → ADP [cytosol] + H+ [cytosol] + Phosphate [cytosol] + Phosphatidylglycerophosphate (dihexadec-9-enoyl, n-C16:1) [periplasm]
   Genes: WP_019575574.1 or WP_031255510.1

133. Phosphatidylglycerophosphate transport via ABC system (n-C18:0, periplasm)
   ATP [cytosol] + H2O [cytosol] + Phosphatidylglycerophosphate (dioctadecanoyl, n-C18:0) [cytosol] → ADP [cytosol] + H+ [cytosol] + Phosphate [cytosol] + Phosphatidylglycerophosphate (dioctadecanoyl, n-C18:0) [periplasm]
   Genes: WP_019575574.1 or WP_031255510.1

134. Phosphatidylglycerophosphate transport via ABC system (n-C18:1, periplasm)
   ATP [cytosol] + H2O [cytosol] + Phosphatidylglycerophosphate (dioctadec-11-enoyl, n-C18:1) [cytosol] → ADP [cytosol] + H+ [cytosol] + Phosphate [cytosol] + Phosphatidylglycerophosphate (dioctadec-11-enoyl, n-C18:1) [periplasm]
   Genes: WP_019575574.1 or WP_031255510.1

135. L-phenylalanine reversible transport via proton symport (periplasm)
   H+ [periplasm] + L-Phenylalanine [periplasm] ⇌ H+ [cytosol] + L-Phenylalanine [cytosol]
   Genes: WP_031253746.1

136. Inorganic diphosphatase (one proton translocation) (periplasm), EC 3.6.1.1
   H2O [cytosol] + Diphosphate [cytosol] → 2 Phosphate [cytosol] + H+ [periplasm]
   Genes: WP_019575325.1

137. H+/Propionate symporter (periplasm)
   H+ [periplasm] + Propionate (n-C3:0) [periplasm] → H+ [cytosol] + Propionate (n-C3:0) [cytosol]
   Genes: WP_019574935.1

138. Na+/Propionate symporter (periplasm)
   Sodium [periplasm] + Propionate (n-C3:0) [periplasm] → Sodium [cytosol] + Propionate (n-C3:0) [cytosol]
   Genes: WP_019574935.1

139. 3-phenylpropionate transport via proton symport, reversible (periplasm)
   H+ [periplasm] + Phenylpropanoate [periplasm] ⇌ H+ [cytosol] + Phenylpropanoate [cytosol]
   Genes: WP_019574557.1

140. L-Prolinylglycine (Pro-Gly) transport via ABC system (periplasm)
   ATP [cytosol] + H2O [cytosol] + L-Prolinylglycine [periplasm] → ADP [cytosol] + H+ [cytosol] + Phosphate [cytosol] + L-Prolinylglycine [cytosol]
   Genes: (WP_019573264.1 and WP_019576469.1 and WP_019576556.1 and WP_019576560.1 and WP_031255821.1) or (WP_019576469.1 and WP_019576471.1 and WP_019576556.1 and WP_019576560.1 and WP_031255821.1) or (WP_019576469.1 and WP_019576471.1 and WP_019576556.1 and WP_019576669.1 and WP_031255821.1)

141. L-proline reversible transport via proton symport (periplasm)
   H+ [periplasm] + L-Proline [periplasm] ⇌ H+ [cytosol] + L-Proline [cytosol]
   Genes: WP_019575481.1 or WP_019576425.1

142. Putrescine transport via ABC system (periplasm), EC 3.6.3.31
   ATP [cytosol] + H2O [cytosol] + Putrescine [periplasm] → ADP [cytosol] + H+ [cytosol] + Phosphate [cytosol] + Putrescine [cytosol]
   Genes: WP_019575625.1 or (WP_019575625.1 and WP_019575626.1 and WP_019575627.1 and WP_019575628.1)

143. Putrescine transport in via proton symport
   H+ [periplasm] + Putrescine [periplasm] → H+ [cytosol] + Putrescine [cytosol]
   Genes: WP_019572562.1

144. Pyruvate reversible transport via proton symport (periplasm)
   H+ [periplasm] + Pyruvate [periplasm] ⇌ H+ [cytosol] + Pyruvate [cytosol]
   Genes: WP_019574935.1

145. Pyruvate transport via sodium symport
   Sodium [periplasm] + Pyruvate [periplasm] → Sodium [cytosol] + Pyruvate [cytosol]
   Genes: WP_019574935.1

146. D-ribose transport via ABC system (periplasm), EC 3.6.3.17
   ATP [cytosol] + H2O [cytosol] + D-Ribose [periplasm] → ADP [cytosol] + H+ [cytosol] + Phosphate [cytosol] + D-Ribose [cytosol]
   Genes: WP_019572579.1

147. Sulfite transport via ABC system (periplasm)
   ATP [cytosol] + H2O [cytosol] + Sulfite [periplasm] → ADP [cytosol] + H+ [cytosol] + Phosphate [cytosol] + Sulfite [cytosol]
   Genes: WP_019574847.1 and WP_019575263.1 and WP_019575264.1 and WP_031255185.1

148. Sulfoacetate transport via ABC system (periplasm)
   ATP [cytosol] + H2O [cytosol] + Sulfoacetate [periplasm] → ADP [cytosol] + H+ [cytosol] + Phosphate [cytosol] + Sulfoacetate [cytosol]
   Genes: (WP_019572885.1 and WP_019572886.1 and WP_019575348.1) or (WP_019572986.1 and WP_019575274.1 and WP_019575275.1) or (WP_019572987.1 and WP_019574868.1 and WP_019575275.1) or (WP_019572987.1 and WP_019575274.1 and WP_019575275.1) or (WP_019574860.1 and WP_019574868.1 and WP_019575275.1)

149. T4HCINNM transport via diffusion  periplasm
   Trans 4 Hydroxycinnamate [periplasm] ⇌ Trans 4 Hydroxycinnamate [cytosol]

150. D Tartrate facilitated transport periplasm
   D-tartrate [periplasm] ⇌ D-tartrate [cytosol]

151. Taurine transport via ABC system (periplasm), EC 3.6.3.36
   ATP [cytosol] + H2O [cytosol] + Taurine [periplasm] → ADP [cytosol] + H+ [cytosol] + Phosphate [cytosol] + Taurine [cytosol]
   Genes: (WP_019572885.1 and WP_019572886.1 and WP_019575348.1) or (WP_019575274.1 and WP_019575275.1 and WP_019575277.1)

152. L-tryptophan reversible transport via proton symport (periplasm)
   H+ [periplasm] + L-Tryptophan [periplasm] ⇌ H+ [cytosol] + L-Tryptophan [cytosol]
   Genes: WP_031253746.1

153. L-tyrosine reversible transport via proton symport (periplasm)
   H+ [periplasm] + L-Tyrosine [periplasm] ⇌ H+ [cytosol] + L-Tyrosine [cytosol]
   Genes: WP_031253746.1

154. UHBZ1t LPAREN pp RPAREN
   H+ [periplasm] + 4-Hydroxybenzoate [periplasm] ⇌ 4-Hydroxybenzoate [cytosol] + H+ [cytosol]
   Genes: WP_019575077.1

155. Uracil transport in via proton symport (periplasm)
   H+ [periplasm] + Uracil [periplasm] → H+ [cytosol] + Uracil [cytosol]
   Genes: WP_019573662.1

156. Uridine transport in via proton symport (periplasm)
   H+ [periplasm] + Uridine [periplasm] ⇌ H+ [cytosol] + Uridine [cytosol]

157. L-valine transport via ABC system (periplasm)
   ATP [cytosol] + H2O [cytosol] + L-Valine [periplasm] → ADP [cytosol] + H+ [cytosol] + Phosphate [cytosol] + L-Valine [cytosol]
   Genes: (WP_019572656.1 and WP_019574155.1 and WP_019574228.1 and WP_019575699.1 and WP_019578236.1) or (WP_019574148.1 and WP_019574151.1 and WP_019574228.1 and WP_019574646.1 and WP_019575051.1) or (WP_019574155.1 and WP_019574227.1 and WP_019574228.1 and WP_019575699.1 and WP_043426037.1) or (WP_019574155.1 and WP_019574228.1 and WP_019575515.1 and WP_019575699.1 and WP_019578236.1) or (WP_019574155.1 and WP_019574228.1 and WP_019575699.1 and WP_019578236.1 and WP_027478040.1) or (WP_019574646.1 and WP_019574647.1 and WP_027478037.1 and WP_027478040.1 and WP_084679582.1) or (WP_019574647.1 and WP_019577245.1 and WP_027478037.1 and WP_027478040.1 and WP_084679582.1)

158. L-arabinose transport via proton symport (periplasm)
   L-Arabinose [periplasm] + H+ [periplasm] ⇌ L-Arabinose [cytosol] + H+ [cytosol]

159. L-arabinose transport via proton antiport (periplasm)
   L-Arabinose [cytosol] + H+ [periplasm] → H+ [cytosol] + L-Arabinose [periplasm]
   Genes: WP_019572581.1

160. Arsenate reversible transport via symport (periplasm)
   H+ [periplasm] + Arsenate [periplasm] ⇌ Arsenate [cytosol] + H+ [cytosol]
   Genes: WP_031254868.1

161. Arsenate transporter via sodium antiport (periplasm)
   Arsenate [cytosol] + Sodium [periplasm] → Sodium [cytosol] + Arsenate [periplasm]
   Genes: WP_019572269.1

162. Cadmium (Cd+2) transport out via proton antiport (periplasm)
   Cadmium [cytosol] + H+ [periplasm] + Potassium [periplasm] → H+ [cytosol] + Potassium [cytosol] + Cadmium [periplasm]
   Genes: (WP_019573177.1 and WP_019573940.1 and WP_019574808.1 and WP_019575455.1) or (WP_019573177.1 and WP_019577766.1 and WP_019577767.1 and WP_031256574.1) or (WP_019573940.1 and WP_019574808.1 and WP_019575451.1 and WP_019575455.1) or (WP_019575451.1 and WP_019577766.1 and WP_019577767.1 and WP_031256574.1)

163. Ammonium transport out via K+ antiport (periplasm)
   Potassium [cytosol] + Ammonium [periplasm] → Ammonium [cytosol] + Potassium [periplasm]
   Genes: WP_019573804.1

164. Cobalt transport out via proton antiporter (periplasm)
   Co2+ [cytosol] + H+ [periplasm] + Potassium [periplasm] → H+ [cytosol] + Potassium [cytosol] + Co2+ [periplasm]
   Genes: (WP_019573177.1 and WP_019573940.1 and WP_019574808.1 and WP_019575455.1) or (WP_019573177.1 and WP_019577766.1 and WP_019577767.1 and WP_031256574.1) or (WP_019573940.1 and WP_019574808.1 and WP_019575451.1 and WP_019575455.1) or (WP_019575451.1 and WP_019577766.1 and WP_019577767.1 and WP_031256574.1)

165. Iron(II) transport out via antiport (periplasm)
   Fe2+ [cytosol] + H+ [periplasm] + Potassium [periplasm] → H+ [cytosol] + Potassium [cytosol] + Fe2+ [periplasm]
   Genes: (WP_019573177.1 and WP_019573940.1 and WP_019574808.1 and WP_019575455.1) or (WP_019573177.1 and WP_019577766.1 and WP_019577767.1 and WP_031256574.1) or (WP_019573940.1 and WP_019574808.1 and WP_019575451.1 and WP_019575455.1) or (WP_019575451.1 and WP_019577766.1 and WP_019577767.1 and WP_031256574.1)

166. Iron (II) transport via ABC system (GTP) (periplasm)
   GTP [cytosol] + H2O [cytosol] + Fe2+ [periplasm] → Fe2+ [cytosol] + GDP [cytosol] + H+ [cytosol] + Phosphate [cytosol]
   Genes: WP_027475744.1

167. Nickel transport out via antiport (periplasm)
   Nickel [cytosol] + H+ [periplasm] + Potassium [periplasm] → H+ [cytosol] + Potassium [cytosol] + Nickel [periplasm]
   Genes: (WP_019573177.1 and WP_019573940.1 and WP_019574808.1 and WP_019575455.1) or (WP_019573177.1 and WP_019577766.1 and WP_019577767.1 and WP_031256574.1) or (WP_019573940.1 and WP_019574808.1 and WP_019575451.1 and WP_019575455.1) or (WP_019575451.1 and WP_019577766.1 and WP_019577767.1 and WP_031256574.1)

168. Zinc transport out via antiport (periplasm)
   Zinc [cytosol] + H+ [periplasm] + Potassium [periplasm] → H+ [cytosol] + Potassium [cytosol] + Zinc [periplasm]
   Genes: (WP_019573177.1 and WP_019573940.1 and WP_019574808.1 and WP_019575455.1) or (WP_019573177.1 and WP_019577766.1 and WP_019577767.1 and WP_031256574.1) or (WP_019573940.1 and WP_019574808.1 and WP_019575451.1 and WP_019575455.1) or (WP_019575451.1 and WP_019577766.1 and WP_019577767.1 and WP_031256574.1)

169. D-carnitine outward transport (H+ antiport)
   D-Carnitine [periplasm] + H+ [periplasm] ⇌ D-Carnitine [cytosol] + H+ [cytosol]
   Genes: WP_019575481.1 or WP_019576425.1

170. L-carnitine/D-carnitine antiporter (periplasm)
   D-Carnitine [cytosol] + L-Carnitine [periplasm] → L-Carnitine [cytosol] + D-Carnitine [periplasm]

171. Chromate transport via ABC system (periplasm)
   ATP [cytosol] + H2O [cytosol] + Chromate [periplasm] → ADP [cytosol] + H+ [cytosol] + Phosphate [cytosol] + Chromate [cytosol]
   Genes: WP_019574847.1 and WP_019575263.1 and WP_019575264.1 and WP_031255185.1

172. Chromate transport out via proton antiport (cytoplasm to periplasm)
   H+ [periplasm] + Chromate [cytosol] → H+ [cytosol] + Chromate [periplasm]
   Genes: WP_031255031.1 and WP_043427093.1

173. L-cysteine uptake via ABC system (periplasm), EC 3.6.3.21
   ATP [cytosol] + H2O [cytosol] + L-Cysteine [periplasm] → ADP [cytosol] + L-Cysteine [cytosol] + H+ [cytosol] + Phosphate [cytosol]
   Genes: WP_019572413.1 and WP_019575342.1 and WP_019575343.1

174. L-cysteine export via facilitated transport
   L-Cysteine [cytosol] → L-Cysteine [periplasm]
   Genes: WP_019576940.1 or WP_031256386.1

175. Indole transport via proton symport, irreversible (periplasm)
   H+ [cytosol] + Indole [cytosol] → H+ [periplasm] + Indole [periplasm]
   Genes: WP_019572731.1 or WP_019577794.1 or (WP_019572731.1 and WP_019572732.1) or (WP_019572731.1 and WP_019572732.1 and WP_019576812.1)

176. Indole transport via proton symport, reversible (periplasm)
   H+ [periplasm] + Indole [periplasm] ⇌ H+ [cytosol] + Indole [cytosol]

177. L-lysine transport via ABC system (periplasm), EC 3.6.3.21
   ATP [cytosol] + H2O [cytosol] + L-Lysine [periplasm] → ADP [cytosol] + H+ [cytosol] + L-Lysine [cytosol] + Phosphate [cytosol]
   Genes: WP_019575342.1 and WP_019577979.1

178. L-lysine transport out via proton antiport (cytoplasm to periplasm)
   L-Lysine [cytosol] + H+ [periplasm] → H+ [cytosol] + L-Lysine [periplasm]
   Genes: WP_019578045.1

179. L-lysine transport in via proton symport (periplasm)
   H+ [periplasm] + L-Lysine [periplasm] → H+ [cytosol] + L-Lysine [cytosol]
   Genes: WP_043425804.1

180. Melibiose transport in via symport (periplasm)
   H+ [periplasm] + Melibiose [periplasm] → H+ [cytosol] + Melibiose [cytosol]
   Genes: WP_019575255.1

181. Melibiose transport in via antiport (periplasm)
   Melibiose [cytosol] + H+ [periplasm] → H+ [cytosol] + Melibiose [periplasm]
   Genes: WP_019572581.1

182. Spermidine transport via ABC system (periplasm), EC 3.6.3.31
   ATP [cytosol] + H2O [cytosol] + Spermidine [periplasm] → ADP [cytosol] + H+ [cytosol] + Phosphate [cytosol] + Spermidine [cytosol]
   Genes: WP_019575625.1 and WP_019575626.1 and WP_019575627.1 and WP_019575628.1

183. Spermidine transport out via proton antiport (periplasm)
   Spermidine [cytosol] + H+ [periplasm] → H+ [cytosol] + Spermidine [periplasm]
   Genes: WP_019573562.1

184. Succinate transport via proton symport (2 H) (periplasm)
   2 H+ [periplasm] + Succinate [periplasm] → 2 H+ [cytosol] + Succinate [cytosol]
   Genes: WP_019575354.1

185. Succinate transport out via proton antiport (periplasm)
   Succinate [cytosol] + H+ [periplasm] → H+ [cytosol] + Succinate [periplasm]

186. L-threonine transport via ABC system (periplasm)
   ATP [cytosol] + H2O [cytosol] + L-Threonine [periplasm] → ADP [cytosol] + H+ [cytosol] + Phosphate [cytosol] + L-Threonine [cytosol]
   Genes: (WP_019572656.1 and WP_019574155.1 and WP_019574228.1 and WP_019575699.1 and WP_019578236.1) or (WP_019574155.1 and WP_019574227.1 and WP_019574228.1 and WP_019575699.1 and WP_043426037.1) or (WP_019574155.1 and WP_019574228.1 and WP_019575515.1 and WP_019575699.1 and WP_019578236.1) or (WP_019574155.1 and WP_019574228.1 and WP_019575699.1 and WP_019578236.1 and WP_027478040.1) or (WP_019574646.1 and WP_019574647.1 and WP_027478037.1 and WP_027478040.1 and WP_084679582.1)

187. L-threonine efflux transport via proton antiport (periplasm)
   L-Threonine [cytosol] + H+ [periplasm] → H+ [cytosol] + L-Threonine [periplasm]
   Genes: WP_031256532.1